Cobalamin transport and metabolism - Achromobacter insolitus
KEGG pathway ais04980
Organism: Achromobacter insolitus (Prokaryotes > Bacteria > Betaproteobacteria > Achromobacter)
Derived from the reference map by orthology, which does not show that the pathway is active here.
Class: Organismal Systems > Digestive system

## Interactions and regulation (reference wiring, genes placed by orthology)
  BUW96_24575 [MMAB] activates Cob(II)alamin by binding.

## Genes
  BUW96_24575: ATP:cob(I)alamin adenosyltransferase [K00798; EC 2.5.1.17]
  BUW96_28185: methionine synthase [K00548; EC 2.1.1.13]
